Organism: Xanthomonas campestris pv. campestris ATCC 33913, genome GCF_000007145.1 (Gammaproteobacteria); 2 of 2 orthologous groups of one pathway present.

- AdhE, Succinate-semialdehyde dehydrogenase (COG1012; EC 1.2.1.16): XCC_RS00530 (WP_011035359.1, 509 aa), XCC_RS01850 (WP_012437122.1, 493 aa), XCC_RS06560 (WP_011036454.1, 501 aa), XCC_RS09325 (WP_011036964.1, 510 aa), XCC_RS12150 (WP_011037479.1, 454 aa), XCC_RS12540 (WP_011037552.1, 531 aa), XCC_RS16825 (WP_011038347.1, 526 aa), XCC_RS17630 (WP_011038501.1, 490 aa)
- PutA, Proline dehydrogenase (COG0506; EC 1.5.5.2): XCC_RS19860 (WP_011038915.1, 1066 aa)

Pathway or system: Proline degradation.
